Solute transport > primary active transport > P-type ATPase superfamily
Glycine max, MapMan bin assignment (PLAZA 5.0)

Identifier: 24.1.2
Parent bin: Solute transport > primary active transport
Child terms with annotated genes: Solute transport > primary active transport > P-type ATPase superfamily > P1 family (22); Solute transport > primary active transport > P-type ATPase superfamily > P2 family (31); Solute transport > primary active transport > P-type ATPase superfamily > P3 family (24); Solute transport > primary active transport > P-type ATPase superfamily > P4 family (38); Solute transport > primary active transport > P-type ATPase superfamily > P5 family (2)

Solute transport > primary active transport > P-type ATPase superfamily > P1 family (22):
Glyma.04G056067, Glyma.04G056133, Glyma.05G117400, Glyma.05G206700, Glyma.16G088300, HMA8, LOC100775934, LOC100776309, LOC100777857, LOC100778219, LOC100789164, LOC100791624, LOC100793894, LOC100798164, LOC100798969, LOC100804960, LOC100810141, LOC100815324, LOC100816893, LOC100817431, LOC100817567, SOYCTA

Solute transport > primary active transport > P-type ATPase superfamily > P2 family (31):
- Glyma.12G027651
- LOC100776926 (calcium-transporting ATPase 2, plasma membrane-type)
- LOC100777143 (calcium-transporting ATPase 9, plasma membrane-type)
- LOC100777845 (calcium-transporting ATPase 9, plasma membrane-type)
- LOC100783489 (putative calcium-transporting ATPase 11, plasma membrane-type)
- LOC100783509 (calcium-transporting ATPase 3, endoplasmic reticulum-type)
- LOC100784119 (putative calcium-transporting ATPase 13, plasma membrane-type)
- LOC100785768 (calcium-transporting ATPase 4, plasma membrane-type)
- LOC100787728 (putative calcium-transporting ATPase 13, plasma membrane-type)
- LOC100788807 (calcium-transporting ATPase 4, endoplasmic reticulum-type)
- LOC100790034 (calcium-transporting ATPase 12, plasma membrane-type)
- LOC100790157 (calcium-transporting ATPase 8, plasma membrane-type)
- LOC100791934 (calcium-transporting ATPase 4, plasma membrane-type)
- LOC100792691 (calcium-transporting ATPase 2, plasma membrane-type)
- LOC100792945 (calcium-transporting ATPase 8, plasma membrane-type)
- LOC100792952 (calcium-transporting ATPase, endoplasmic reticulum-type)
- LOC100793918 (putative calcium-transporting ATPase 13, plasma membrane-type)
- LOC100798481 (putative calcium-transporting ATPase 11, plasma membrane-type)
- LOC100800498 (calcium-transporting ATPase, endoplasmic reticulum-type)
- LOC100801260 (putative calcium-transporting ATPase 11, plasma membrane-type)
- LOC100802659 (calcium-transporting ATPase 9, plasma membrane-type)
- LOC100805063 (putative calcium-transporting ATPase 11, plasma membrane-type)
- LOC100806797 (calcium-transporting ATPase 12, plasma membrane-type)
- LOC100810758 (calcium-transporting ATPase 1)
- LOC100812151 (calcium-transporting ATPase 1, endoplasmic reticulum-type)
- LOC100813841 (calcium-transporting ATPase 8, plasma membrane-type)
- LOC100815662 (calcium-transporting ATPase 2, plasma membrane-type)
- LOC100817367 (calcium-transporting ATPase 9, plasma membrane-type)
- LOC100820121 (calcium-transporting ATPase 8, plasma membrane-type)
- SCA1 (plasma membrane Ca2+-ATPase)
- SCA2 (plasma membrane Ca2+-ATPase)

Solute transport > primary active transport > P-type ATPase superfamily > P3 family (24):
- LOC100806580 (plasma membrane ATPase 4)
- LOC100782459 (ATPase 11, plasma membrane-type)
- LOC102668626 (ATPase 8, plasma membrane-type)
- LOC100785442 (plasma membrane ATPase 4)
- LOC100816905 (plasma membrane ATPase 4)
- LOC100794938 (plasma membrane ATPase 1)
- Glyma.13G097900
- LOC100818043 (ATPase 11, plasma membrane-type)
- LOC547525 (plasma membrane ATPase 4)
- LOC100806187 (plasma membrane ATPase 1)
- LOC100794372 (plasma membrane ATPase 4)
- LOC100796279 (plasma membrane ATPase)
- LOC100805218 (plasma membrane ATPase 1)
- LOC100791692 (plasma membrane ATPase 4)
- LOC100798717 (ATPase 8, plasma membrane-type)
- LOC100802859 (ATPase 11, plasma membrane-type)
- LOC100818268 (plasma membrane ATPase 2)
- LOC100778065 (ATPase 8, plasma membrane-type)
- LOC100819324 (ATPase 11, plasma membrane-type)
- LOC100818997 (plasma membrane ATPase 4)
- LOC100796240 (plasma membrane ATPase 4)
- LOC100795836 (ATPase 10, plasma membrane-type)
- LOC100804422 (plasma membrane ATPase 4)
- LOC100782329 (ATPase 9, plasma membrane-type)

Solute transport > primary active transport > P-type ATPase superfamily > P4 family (38):
LOC100819559 LOC100791888 LOC100799312 LOC100784467 LOC100779116 LOC100817020 Glyma.13G356266 LOC100813836 LOC100779714 LOC100778710 LOC100811892 LOC100777629 LOC100784988 Glyma.06G315466 LOC100792960 LOC100796405 LOC100812459 LOC100787473 LOC100778546 LOC100784621 LOC100779539 LOC100798329 LOC100781421 LOC100815547 LOC100793838
LOC100776955 LOC100806200 LOC100797039 LOC100789806 LOC100813982 LOC100792942 LOC100788740 LOC100789830 LOC100785037 LOC100786505 Glyma.16G038732 LOC100791515 LOC100796102

Solute transport > primary active transport > P-type ATPase superfamily > P5 family (2):
LOC100789385, LOC100807022
